One subsystem of 1389922.10 (emmamglass/ProbioticsAndWomensHealth), a genome-scale metabolic model of Achromobacter mucicolens: 14 reactions and 12 genes.
The model file names no subsystems; reactions are grouped by the subsystem or pathway that their identifiers have in BiGG, VMH, KEGG or MetaCyc, so a group may be only a fragment of its pathway.
The model names genes by KEGG entries, such as ais:BUW96_16885. These are probably homologs, not this organism's own genes.

1. RXN-6321, EC 2.1.2.10
   5-Formyltetrahydrofolate + H+ → 5-10-Methenyltetrahydrofolate + H2O  (cytosol)
   Genes: ais:BUW96_16885 or mym:A176_000558

2. N2-Formyl-N1-(5-phospho-D-ribosyl)glycinamide formyltransferase, EC 2.1.2.2
   N-Formyl-GAR + 2 H+ + Tetrahydrofolate ⇌ GAR + H2O + 5-10-Methenyltetrahydrofolate  (cytosol)
   Genes: axy:AXYL_04080 or axy:AXYL_06136

3. Methenyltetrahydrofolate Cyclohydrolase, EC 3.5.4.9
   H+ + 10-Formyltetrahydrofolate ⇌ H2O + 5-10-Methenyltetrahydrofolate  (cytosol)
   Genes: asw:CVS48_16665

4. Methylenetetrahydrofolate Dehydrogenase (Nadp+), EC 1.5.1.5
   NADPH + 5-10-Methenyltetrahydrofolate ⇌ NADP + 5-10-Methylenetetrahydrofolate  (cytosol)
   Genes: asw:CVS48_16665

5. 5-Methyltetrahydrofolate:Nad+ Oxidoreductase, EC 1.5.1.20
   NADH + H+ + 5-10-Methylenetetrahydrofolate ⇌ NAD + 5-Methyltetrahydrofolate  (cytosol)
   Genes: axo:NH44784_024461

6. 5,10-methylenetetrahydrofolate reductase (FADH)-(NADP), EC 1.5.1.20
   NADPH + H+ + 5-10-Methylenetetrahydrofolate ⇌ NADP + 5-Methyltetrahydrofolate  (cytosol)
   Genes: axo:NH44784_024461

7. 10-Formyltetrahydrofolate:L-methionyl-tRNA N-formyltransferase, EC 2.1.2.9
   L-Methionyl-tRNA + 10-Formyltetrahydrofolate ⇌ N-Formylmethionyl-tRNA + H+ + Tetrahydrofolate  (cytosol)
   Genes: thep:DYI95_004580 or tmr:Tmar_0918 or adt:APT56_26515

8. 5,6,7,8-Tetrahydrofolate:Nadp+ Oxidoreductase, EC 1.5.1.3
   Folate + 2 NADPH + 2 H+ ⇌ 2 NADP + Tetrahydrofolate  (cytosol)
   Genes: this:HZT40_08735 or asw:CVS48_10650

9. 5,6,7,8-tetrahydrofolate:NADP+ oxidoreductase, EC 1.5.1.3
   NADP + Tetrahydrofolate ⇌ NADPH + H+ + Dihydrofolate  (cytosol)
   Genes: this:HZT40_08735 or asw:CVS48_10650

10. Dihydrofolate:NAD+ oxidoreductase, EC 1.5.1.3
   NAD + Dihydrofolate ⇌ NADH + H+ + Folate  (cytosol)
   Genes: this:HZT40_08735 or asw:CVS48_10650

11. 5,6,7,8-Tetrahydrofolate:NAD+ oxidoreductase, EC 1.5.1.3
   2 NAD + Tetrahydrofolate ⇌ 2 NADH + 2 H+ + Folate  (cytosol)
   Genes: this:HZT40_08735 or asw:CVS48_10650

12. Dihydrofolate:NADP+ oxidoreductase, EC 1.5.1.3
   NADP + Dihydrofolate ⇌ NADPH + H+ + Folate  (cytosol)
   Genes: this:HZT40_08735 or asw:CVS48_10650

13. 5,6,7,8-Tetrahydrofolate:NAD+ oxidoreductase, EC 1.5.1.3
   NADH + H+ + Dihydrofolate ⇌ NAD + Tetrahydrofolate  (cytosol)
   Genes: this:HZT40_08735 or asw:CVS48_10650

14. 5-Formyltetrahydrofolate Cyclo-Ligase, EC 6.3.3.2
   ATP + 5-Formyltetrahydrofolate → ADP + Phosphate + 5-10-Methenyltetrahydrofolate  (cytosol)
   Genes: axy:AXYL_06219

Genes: ais:BUW96_16885, mym:A176_000558, axy:AXYL_04080, axy:AXYL_06136, thep:DYI95_004580, tmr:Tmar_0918, adt:APT56_26515, this:HZT40_08735, asw:CVS48_10650, axo:NH44784_024461, axy:AXYL_06219, asw:CVS48_16665

Subsystem: One carbon pool by folate